Valine, leucine and isoleucine degradation in Halolactibacillus alkaliphilus CGMCC 1 6843
Subsystem of EMBL GEMs Halolactibacillus alkaliphilus CGMCC 1 6843, a genome-scale metabolic model of Halolactibacillus alkaliphilus CGMCC 1 6843. It holds 3 reactions and 4 genes.
The model file names no subsystems; reactions are grouped by the subsystem or pathway that their identifiers have in BiGG, VMH, KEGG or MetaCyc, so a group may be only a fragment of its pathway.

reaction | equation | compartment | EC | gene rule | PMID
OIVD1r: 2-oxoisovalerate dehydrogenase (acylating; 4-methyl-2-oxopentaoate) | 4-Methyl-2-oxopentanoate + Coenzyme A + Nicotinamide adenine dinucleotide → CO2 + Nicotinamide adenine dinucleotide - reduced + Isovaleryl-CoA | cytosol | 1.2.1.25 | WP_089800661.1 and WP_089800663.1 and WP_089800664.1 and WP_089800666.1 | -
OIVD2: 2-oxoisovalerate dehydrogenase (acylating; 3-methyl-2-oxobutanoate) | 3-Methyl-2-oxobutanoate + Coenzyme A + Nicotinamide adenine dinucleotide → CO2 + Nicotinamide adenine dinucleotide - reduced + Isobutyryl-CoA | cytosol | 1.2.1.25 | WP_089800661.1 and WP_089800663.1 and WP_089800664.1 and WP_089800666.1 | -
OIVD3: 2-oxoisovalerate dehydrogenase (acylating; 3-methyl-2-oxopentanoate) | (S)-3-Methyl-2-oxopentanoate + Coenzyme A + Nicotinamide adenine dinucleotide → CO2 + Nicotinamide adenine dinucleotide - reduced + 2-Methylbutanoyl-CoA | cytosol | 1.2.1.25 | WP_089800661.1 and WP_089800663.1 and WP_089800664.1 and WP_089800666.1 | -